Organism: Mesoplasma corruscae. Proteins placed by automatic annotation (unreviewed entries).

Member: tRNA uracil 4-sulfurtransferase (EC 2.8.1.4). Genes: thiI (MCORR_v1c03860, A0A2S5RHW9)
  [ThiI sulfur-carrier protein]-S-sulfanyl-L-cysteine + a uridine in tRNA + 2 reduced [2Fe-2S]-[ferredoxin] + ATP + H(+) = [ThiI sulfur-carrier protein]-L-cysteine + a 4-thiouridine in tRNA + 2 oxidized [2Fe-2S]-[ferredoxin] + AMP + diphosphate [RHEA:24176]
  [ThiS sulfur-carrier protein]-C-terminal Gly-Gly-AMP + S-sulfanyl-L-cysteinyl-[cysteine desulfurase] + AH2 = [ThiS sulfur-carrier protein]-C-terminal-Gly-aminoethanethioate + L-cysteinyl-[cysteine desulfurase] + A + AMP + 2 H(+) [RHEA:43340]

Pathway: thiamine diphosphate biosynthesis (cofactor biosynthesis) in Mesoplasma corruscae.
